Organism: Secale cereale
Source: MapMan bin assignment (PLAZA 5.0)

Genes assigned to this bin (1):
- GWHGASIY014039

MapMan bin: Chromatin organisation > post-translational histone modification > histone deacetylation > HD1 histone deacetylase family > class-I histone deacetylase activities > SNL-HDA19 histone deacetylase complex > associated component HDC1/Rxt3
Identifier: 12.3.2.1.1.2.5
Parent bin: Chromatin organisation > post-translational histone modification > histone deacetylation > HD1 histone deacetylase family > class-I histone deacetylase activities > SNL-HDA19 histone deacetylase complex
